Clusters of the STRING functional association network
Organism: Arachis hypogaea

Mixed, incl. tRNA wobble adenosine to inosine editing, and Adenosine catabolic process: Ahy_B10g105108, Ahy_B09g096828, Ahy_B09g098649, Ahy_B08g089997, Ahy_B06g080708, Ahy_B05g076590, Ahy_B04g069319, Ahy_B04g070766, Ahy_B03g068533, Ahy_B01g052796, Ahy_A10g047988, Ahy_A09g042650, Ahy_A08g039330, Ahy_A06g027138, Ahy_A05g022167, Ahy_A05g023206, Ahy_A04g020188, Ahy_A04g021349, Ahy_A03g016885, Ahy_A01g000901
Mixed, incl. Adenosine catabolic process, and Amidohydrolase family: Ahy_B09g098649, Ahy_B08g089997, Ahy_B04g069319, Ahy_B01g052796, Ahy_A08g039330, Ahy_A05g023206, Ahy_A03g016885, Ahy_A01g000901
Mixed, incl. RNA glycosylase activity, and tRNA-specific adenosine deaminase: Ahy_B10g105108, Ahy_B06g080708, Ahy_B05g076590, Ahy_B04g070766, Ahy_A10g047988, Ahy_A06g027138, Ahy_A05g022167, Ahy_A04g020188
Mixed, incl. IQ domain-containing protein IQM, and Defense response to nematode: A0A444WUJ0, Ahy_B10g100386, Ahy_B10g103726, Ahy_B09g099995, Ahy_B08g094369, Ahy_B06g082335, Ahy_B05g074309, Ahy_B05g074728, Ahy_B04g073585, Ahy_B03g065508, Ahy_B01g053447, Ahy_B01g056725, Ahy_A10g050687, Ahy_A09g042210, Ahy_A08g038969, Ahy_A08g041293, Ahy_A06g025856, Ahy_A06g027466, Ahy_A05g023284, Ahy_A05g023286, Ahy_A05g023671, Ahy_A05g025384, Ahy_A04g017936, Ahy_A03g014035, Ahy_A02g005485, Ahy_A01g000158, Ahy_A01g001649
Mixed, incl. Guanosine deaminase activity, and Vacuolar import and degradation protein: Ahy_B05g075242, Ahy_B04g068891, Ahy_B04g072687, Ahy_A09g044307, Ahy_A01g000564, Ahy_A01g001750
Nucleoside phosphatase GDA1/CD39: A0A444WV79, Ahy_B10g100332, Ahy_B10g106163, Ahy_B06g084334, Ahy_B06g084342, Ahy_B06g084339, Ahy_B05g077466, Ahy_B01g054757, Ahy_A06g029298, Ahy_A06g029303, Ahy_A01g002102, Ahy_A01g003801
Nucleoside phosphatase GDA1/CD39: Ahy_B06g084339, Ahy_B05g077466, Ahy_B01g054757, Ahy_A06g029298, Ahy_A06g029303, Ahy_A01g002102
Mixed, incl. IQ domain-containing protein IQM, and Defense response to nematode: Ahy_B10g100386, Ahy_B08g094369, Ahy_B06g082335, Ahy_B05g074309, Ahy_B05g074728, Ahy_B04g073585, Ahy_B03g065508, Ahy_B01g056725, Ahy_A10g050687, Ahy_A08g038969, Ahy_A08g041293, Ahy_A06g025856, Ahy_A06g027466, Ahy_A05g023284, Ahy_A05g023286, Ahy_A05g023671, Ahy_A04g017936, Ahy_A03g014035, Ahy_A02g005485, Ahy_A01g000158, Ahy_A01g001649
Mixed, incl. Defense response to nematode, and IQ domain-containing protein IQM: Ahy_B10g100386, Ahy_B06g082335, Ahy_B05g074309, Ahy_B05g074728, Ahy_B04g073585, Ahy_B03g065508, Ahy_B01g056725, Ahy_A08g038969, Ahy_A08g041293, Ahy_A06g025856, Ahy_A05g023284, Ahy_A05g023671, Ahy_A04g017936, Ahy_A03g014035, Ahy_A01g000158, Ahy_A01g001649
Mixed, incl. Purple acid phosphatase, N-terminal, and Vitamin B2 (riboflavin) metabolism: Ahy_B10g105475, Ahy_B10g105600, Ahy_B09g096986, Ahy_B09g099499, Ahy_B08g092780, Ahy_B06g080930, Ahy_B05g075588, Ahy_B05g075658, Ahy_B05g076670, Ahy_B04g069234, Ahy_B04g071953, Ahy_B03g061944, Ahy_B03g062373, Ahy_B03g062504, Ahy_B03g062506, Ahy_B03g062693, Ahy_B03g065053, Ahy_B03g066350, Ahy_B03g067409, Ahy_B03g067423, Ahy_B03g067525, Ahy_B02g057796, Ahy_B01g052372, Ahy_B01g054287, Ahy_B01g055311, Ahy_A10g047588, Ahy_A09g041756, Ahy_A09g041866, Ahy_A09g045632, Ahy_A08g039905, Ahy_A08g041086, Ahy_A08g041228, Ahy_A07g031232, Ahy_A07g031456, Ahy_A06g026864, Ahy_A06g027309, Ahy_A06g027661, Ahy_A05g022703, Ahy_A05g023369, Ahy_A05g024324, Ahy_A04g018067, Ahy_A04g020648, Ahy_A04g021420, Ahy_A03g010283, Ahy_A03g010287, Ahy_A03g010844, Ahy_A03g011695, Ahy_A03g015949, Ahy_A03g015942, Ahy_A03g015952, Ahy_A03g016053, Ahy_A02g005821, Ahy_A02g006358, Ahy_A01g001269, Ahy_A01g002369, Ahy_A01g004756
Acid phosphatase activity, and HAD hydrolase, subfamily IA: Ahy_B10g105475, Ahy_B10g105600, Ahy_B09g096986, Ahy_B09g099499, Ahy_B08g092780, Ahy_B06g080930, Ahy_B05g075588, Ahy_B05g075658, Ahy_B05g076670, Ahy_B04g069234, Ahy_B04g071953, Ahy_B03g061944, Ahy_B03g062373, Ahy_B03g062504, Ahy_B03g062506, Ahy_B03g062693, Ahy_B03g065053, Ahy_B03g066350, Ahy_B03g067409, Ahy_B03g067423, Ahy_B02g057796, Ahy_B01g052372, Ahy_B01g054287, Ahy_B01g055311, Ahy_A10g047588, Ahy_A09g041756, Ahy_A09g041866, Ahy_A09g045632, Ahy_A08g039905, Ahy_A08g041086, Ahy_A08g041228, Ahy_A07g031232, Ahy_A07g031456, Ahy_A06g026864, Ahy_A06g027309, Ahy_A06g027661, Ahy_A05g022703, Ahy_A05g023369, Ahy_A05g024324, Ahy_A04g018067, Ahy_A04g020648, Ahy_A04g021420, Ahy_A03g010283, Ahy_A03g010287, Ahy_A03g010844, Ahy_A03g011695, Ahy_A03g015942, Ahy_A02g005821, Ahy_A02g006358, Ahy_A01g001269, Ahy_A01g002369
Acid phosphatase activity, and HAD hydrolase, subfamily IA: Ahy_B10g105475, Ahy_B09g096986, Ahy_B09g099499, Ahy_B06g080930, Ahy_B05g075588, Ahy_B05g075658, Ahy_B05g076670, Ahy_B04g069234, Ahy_B04g071953, Ahy_B03g061944, Ahy_B03g062373, Ahy_B03g062504, Ahy_B03g062506, Ahy_B03g062693, Ahy_B03g065053, Ahy_B03g066350, Ahy_B03g067409, Ahy_B03g067423, Ahy_B02g057796, Ahy_B01g052372, Ahy_B01g054287, Ahy_B01g055311, Ahy_A09g041756, Ahy_A09g041866, Ahy_A09g045632, Ahy_A08g039905, Ahy_A08g041086, Ahy_A07g031232, Ahy_A07g031456, Ahy_A06g026864, Ahy_A06g027309, Ahy_A06g027661, Ahy_A05g022703, Ahy_A05g023369, Ahy_A05g024324, Ahy_A04g018067, Ahy_A04g020648, Ahy_A04g021420, Ahy_A03g010283, Ahy_A03g010287, Ahy_A03g010844, Ahy_A03g011695, Ahy_A02g005821, Ahy_A02g006358, Ahy_A01g001269, Ahy_A01g002369
Mixed, incl. Defense response to nematode, and IQ domain-containing protein IQM: Ahy_B06g082335, Ahy_B04g073585, Ahy_A08g041293, Ahy_A05g023284, Ahy_A01g001649
Mixed, incl. Vitamin B2 (riboflavin) metabolism, and Purple acid phosphatase, N-terminal: Ahy_B10g105475, Ahy_B09g096986, Ahy_B06g080930, Ahy_B05g075588, Ahy_B05g075658, Ahy_B05g076670, Ahy_B04g069234, Ahy_B04g071953, Ahy_B03g061944, Ahy_B03g062504, Ahy_B03g062506, Ahy_B03g062693, Ahy_B03g065053, Ahy_B03g066350, Ahy_B03g067409, Ahy_B03g067423, Ahy_B02g057796, Ahy_B01g054287, Ahy_A09g041866, Ahy_A09g045632, Ahy_A08g039905, Ahy_A08g041086, Ahy_A07g031232, Ahy_A07g031456, Ahy_A06g026864, Ahy_A06g027309, Ahy_A06g027661, Ahy_A05g022703, Ahy_A05g023369, Ahy_A05g024324, Ahy_A04g018067, Ahy_A04g020648, Ahy_A04g021420, Ahy_A03g010287, Ahy_A03g011695, Ahy_A02g005821, Ahy_A02g006358, Ahy_A01g001269, Ahy_A01g002369
Mixed, incl. Vitamin B2 (riboflavin) metabolism, and Purple acid Phosphatase, N-terminal domain: Ahy_B09g096986, Ahy_B06g080930, Ahy_B05g075588, Ahy_B05g075658, Ahy_B05g076670, Ahy_B04g071953, Ahy_B03g061944, Ahy_B03g062504, Ahy_B03g065053, Ahy_B03g067409, Ahy_B02g057796, Ahy_B01g054287, Ahy_A09g041866, Ahy_A09g045632, Ahy_A08g039905, Ahy_A08g041086, Ahy_A07g031232, Ahy_A06g026864, Ahy_A06g027661, Ahy_A05g022703, Ahy_A05g023369, Ahy_A05g024324, Ahy_A04g018067, Ahy_A04g020648, Ahy_A04g021420, Ahy_A03g011695, Ahy_A02g005821, Ahy_A02g006358, Ahy_A01g001269, Ahy_A01g002369
Mixed, incl. Vitamin B2 (riboflavin) metabolism, and HAD-superfamily hydrolase, subfamily IA, REG-2-like: Ahy_B09g096986, Ahy_B06g080930, Ahy_B05g075588, Ahy_B05g075658, Ahy_B05g076670, Ahy_B04g071953, Ahy_B03g061944, Ahy_B03g065053, Ahy_B02g057796, Ahy_A09g041866, Ahy_A09g045632, Ahy_A08g039905, Ahy_A08g041086, Ahy_A07g031232, Ahy_A06g026864, Ahy_A06g027661, Ahy_A05g022703, Ahy_A05g023369, Ahy_A05g024324, Ahy_A04g018067, Ahy_A04g020648, Ahy_A03g011695, Ahy_A02g005821, Ahy_A02g006358, Ahy_A01g001269
Mixed, incl. Vitamin B2 (riboflavin) metabolism, and HAD-superfamily hydrolase, subfamily IA, REG-2-like: Ahy_B06g080930, Ahy_B05g075588, Ahy_B05g075658, Ahy_B03g061944, Ahy_B02g057796, Ahy_A09g041866, Ahy_A09g045632, Ahy_A08g039905, Ahy_A08g041086, Ahy_A05g022703, Ahy_A05g023369, Ahy_A05g024324, Ahy_A04g018067, Ahy_A04g020648, Ahy_A03g011695, Ahy_A02g005821
Mixed, incl. FMN adenylyltransferase activity, and FAD diphosphatase activity: Ahy_B05g075588, Ahy_B05g075658, Ahy_B02g057796, Ahy_A09g041866, Ahy_A09g045632, Ahy_A08g039905, Ahy_A05g023369, Ahy_A04g018067, Ahy_A03g011695, Ahy_A02g005821
FMN adenylyltransferase activity, and FAD diphosphatase activity: Ahy_B02g057796, Ahy_A09g041866, Ahy_A09g045632, Ahy_A08g039905, Ahy_A02g005821
Mixed, incl. Nitroreductase, and Riboflavin kinase: Ahy_B09g096986, Ahy_B05g076670, Ahy_B04g071953, Ahy_A06g026864, Ahy_A02g006358
Mixed, incl. NHL2, NHL repeat domain, and Synthesis of IPs in the ER lumen: Ahy_B10g105475, Ahy_B04g069234, Ahy_B03g062506, Ahy_B03g066350, Ahy_A07g031456, Ahy_A06g027309, Ahy_A03g010287
Mixed, incl. Pyrimidine 5-nucleotidase, and Alkylated DNA binding: A0A444WVY3, Ahy_B08g094211, Ahy_B07g086618, Ahy_B06g080341, Ahy_B05g077415, Ahy_B05g079345, Ahy_B04g069709, Ahy_B04g070425, Ahy_B03g068370, Ahy_B03g068369, Ahy_A08g038619, Ahy_A08g039130, Ahy_A07g034469, Ahy_A07g036705
Pyrimidine 5-nucleotidase, and Von Willebrand factor, type A: A0A444WVY3, Ahy_B08g094211, Ahy_B04g069709, Ahy_B03g068370, Ahy_B03g068369, Ahy_A08g038619, Ahy_A08g039130, Ahy_A07g036705
Mixed, incl. Nicotinamide nucleotide biosynthetic process, and Diphosphoinositol polyphosphate phosphohydrolase-like, NUDIX domain: Ahy_B10g100660, Ahy_B10g106304, Ahy_B09g095739, Ahy_B08g089992, Ahy_B08g092040, Ahy_B07g087542, Ahy_B07g088822, Ahy_B06g081457, Ahy_B06g083784, Ahy_B06g083815, Ahy_B06g084439, Ahy_B06g084915, Ahy_B05g076577, Ahy_B04g072841, Ahy_B03g062972, Ahy_B03g067641, Ahy_B02g057553, Ahy_A01g004201, Ahy_B01g051558, Ahy_B01g052973, Ahy_B01g054403, Ahy_A10g046960, Ahy_A10g049307, Ahy_A10g050430, Ahy_A09g041775, Ahy_A09g046470, Ahy_A08g037560, Ahy_A08g040558, Ahy_A08g040959, Ahy_A07g031148, Ahy_A07g032647, Ahy_A07g033712, Ahy_A07g033776, Ahy_A07g036313, Ahy_A07g037095, Ahy_A06g026873, Ahy_A06g028871, Ahy_A06g029423, Ahy_A05g022172, Ahy_A05g022762, Ahy_A05g023074, Ahy_A04g019399, Ahy_A04g019833, Ahy_A03g011306, Ahy_A03g016170, Ahy_A01g002278, Ahy_A01g003496, Ahy_A01g003656, Ahy_A01g004202
Nicotinamide nucleotide biosynthetic process, and Dihydroneopterin triphosphate pyrophosphohydrolase activity: Ahy_B10g100660, Ahy_B10g106304, Ahy_B09g095739, Ahy_B08g092040, Ahy_B07g088822, Ahy_B06g084915, Ahy_B05g076577, Ahy_B04g072841, Ahy_B03g067641, Ahy_B01g054403, Ahy_A10g046960, Ahy_A10g049307, Ahy_A10g050430, Ahy_A09g041775, Ahy_A09g046470, Ahy_A08g040959, Ahy_A07g031148, Ahy_A07g032647, Ahy_A07g033776, Ahy_A07g037095, Ahy_A05g022172, Ahy_A05g023074, Ahy_A04g019399, Ahy_A03g016170, Ahy_A01g002278, Ahy_A01g003496
Nicotinamide nucleotide biosynthetic process, and Dihydroneopterin triphosphate pyrophosphohydrolase activity: Ahy_B10g100660, Ahy_B09g095739, Ahy_B08g092040, Ahy_B07g088822, Ahy_B06g084915, Ahy_B05g076577, Ahy_B04g072841, Ahy_B03g067641, Ahy_A10g050430, Ahy_A09g041775, Ahy_A09g046470, Ahy_A08g040959, Ahy_A07g031148, Ahy_A07g032647, Ahy_A07g033776, Ahy_A07g037095, Ahy_A05g022172, Ahy_A05g023074, Ahy_A04g019399, Ahy_A03g016170, Ahy_A01g003496
NAD biosynthetic process, and Dihydroneopterin triphosphate pyrophosphohydrolase activity: Ahy_B09g095739, Ahy_B07g088822, Ahy_B05g076577, Ahy_B04g072841, Ahy_A10g050430, Ahy_A09g041775, Ahy_A08g040959, Ahy_A07g031148, Ahy_A05g022172, Ahy_A05g023074, Ahy_A04g019399, Ahy_A01g003496
Pyridine nucleotide biosynthesis, and NAD synthase: Ahy_B05g076577, Ahy_A08g040959, Ahy_A07g031148, Ahy_A04g019399, Ahy_A01g003496
Mixed, incl. Defense response to nematode, and IQ domain-containing protein IQM: Ahy_B10g100386, Ahy_A08g038969, Ahy_A06g025856, Ahy_A05g023671, Ahy_A04g017936
Mixed, incl. NAD synthase, and FAD diphosphatase activity: Ahy_B09g095739, Ahy_B07g088822, Ahy_B04g072841, Ahy_A05g022172, Ahy_A05g023074
NAD kinase: Ahy_B10g100660, Ahy_B08g092040, Ahy_B06g084915, Ahy_B03g067641, Ahy_A07g033776, Ahy_A07g037095, Ahy_A03g016170
Diphosphoinositol polyphosphate phosphohydrolase-like, NUDIX domain, and bis(5-adenosyl)-triphosphatase activity: Ahy_B08g089992, Ahy_B07g087542, Ahy_B06g081457, Ahy_B06g083784, Ahy_B06g083815, Ahy_B02g057553, Ahy_A01g004201, Ahy_B01g051558, Ahy_A08g040558, Ahy_A06g026873, Ahy_A06g029423, Ahy_A05g022762, Ahy_A04g019833, Ahy_A03g011306, Ahy_A01g004202
bis(5-adenosyl)-triphosphatase activity, and Diphosphoinositol polyphosphate phosphohydrolase-like, NUDIX domain: Ahy_B08g089992, Ahy_B07g087542, Ahy_B06g081457, Ahy_B02g057553, Ahy_A01g004201, Ahy_B01g051558, Ahy_A06g026873, Ahy_A06g029423, Ahy_A01g004202
Riboflavin metabolic process, and Folic acid-containing compound biosynthetic process: Ahy_B10g101226, Ahy_B10g105824, Ahy_B09g094603, Ahy_B09g095640, Ahy_B08g092264, Ahy_B08g092343, Ahy_B08g094164, Ahy_B07g087795, Ahy_B06g082298, Ahy_B06g083844, Ahy_B06g085276, Ahy_B04g068952, Ahy_B04g069182, Ahy_B04g073669, Ahy_B04g073724, Ahy_B03g063080, Ahy_B03g063364, Ahy_B03g064104, Ahy_B03g066845, Ahy_B03g067116, Ahy_B02g057262, Ahy_B02g060241, Ahy_B02g060242, Ahy_B02g060410, Ahy_A10g047430, Ahy_A10g050839, Ahy_A09g041489, Ahy_A09g045781, Ahy_A08g039209, Ahy_A07g032028, Ahy_A07g033670, Ahy_A07g035265, Ahy_A07g037254, Ahy_A06g025885, Ahy_A06g028095, Ahy_A06g030160, Ahy_A06g030255, Ahy_A05g021766, Ahy_A04g018028, Ahy_A04g021457, Ahy_A04g021637, Ahy_A03g011408, Ahy_A03g011858, Ahy_A03g012575, Ahy_A03g015273, Ahy_A03g015634, Ahy_A02g010066
Riboflavin metabolic process: Ahy_B10g101226, Ahy_B09g094603, Ahy_B08g094164, Ahy_B06g082298, Ahy_B04g068952, Ahy_B04g073669, Ahy_B03g063364, Ahy_B03g064104, Ahy_B03g066845, Ahy_B03g067116, Ahy_B02g057262, Ahy_A10g050839, Ahy_A08g039209, Ahy_A07g033670, Ahy_A06g025885, Ahy_A05g021766, Ahy_A04g018028, Ahy_A04g021637, Ahy_A03g011858, Ahy_A03g015273, Ahy_A03g015634
Riboflavin metabolic process: Ahy_B10g101226, Ahy_B09g094603, Ahy_B08g094164, Ahy_B06g082298, Ahy_B04g068952, Ahy_B04g073669, Ahy_B03g063364, Ahy_B03g066845, Ahy_B03g067116, Ahy_B02g057262, Ahy_A10g050839, Ahy_A08g039209, Ahy_A04g018028, Ahy_A04g021637, Ahy_A03g015273, Ahy_A03g015634
Riboflavin metabolic process: Ahy_B09g094603, Ahy_B08g094164, Ahy_B06g082298, Ahy_B04g073669, Ahy_B03g063364, Ahy_B02g057262, Ahy_A10g050839, Ahy_A08g039209, Ahy_A04g018028, Ahy_A03g015273
Riboflavin biosynthesis protein RibD, and Riboflavin biosynthesis protein RibBA: Ahy_B09g094603, Ahy_B08g094164, Ahy_B06g082298, Ahy_A10g050839, Ahy_A04g018028
Riboflavin biosynthesis protein RibD, and Riboflavin biosynthesis protein RibBA: Ahy_B04g073669, Ahy_B03g063364, Ahy_B02g057262, Ahy_A08g039209, Ahy_A03g015273
Folic acid-containing compound biosynthetic process: Ahy_B10g105824, Ahy_B09g095640, Ahy_B08g092264, Ahy_B08g092343, Ahy_B07g087795, Ahy_B06g083844, Ahy_B06g085276, Ahy_B04g069182, Ahy_B03g063080, Ahy_B02g060241, Ahy_B02g060242, Ahy_B02g060410, Ahy_A10g047430, Ahy_A09g041489, Ahy_A09g045781, Ahy_A07g032028, Ahy_A07g035265, Ahy_A07g037254, Ahy_A06g028095, Ahy_A06g030160, Ahy_A06g030255, Ahy_A04g021457, Ahy_A03g011408
